Organism: Cardamine hirsuta
Source: MapMan bin assignment (PLAZA 5.0)

Genes assigned to this bin (1):
- CARHR024830

MapMan bin: Carbohydrate metabolism > starch metabolism > granule initiation > initiation factor (PTST2)
Identifier: 3.2.1.1
Parent bin: Carbohydrate metabolism > starch metabolism > granule initiation
